D-ribose degradation in Paludifilum halophilum

Class: Carbohydrate metabolism. Proteins placed by automatic annotation (unreviewed entries).

Sub-pathway: D-ribose 5-phosphate from beta-D-ribopyranose
Step 2 of 2: ribokinase (EC 2.7.1.15). Genes: rbsK (CHM34_11950, A0A235B569)
  D-ribose + ATP = D-ribose 5-phosphate + ADP + H(+) [RHEA:13697]
